Protein glycosylation in Dromas ardeola

Class: Protein modification. Proteins placed by automatic annotation (unreviewed entries).

Member: alpha-1,3-mannosyl-glycoprotein 2-beta-N-acetylglucosaminyltransferase (EC 2.4.1.101). Genes: Mgat1 (DROARD_R14691, A0A7K5XNY3)
  N(4)-(alpha-D-Man-(1->3)-[alpha-D-Man-(1->3)-[alpha-D-Man-(1->6)]-alpha-D-Man-(1->6)]-beta-D-Man-(1->4)-beta-D-GlcNAc-(1->4)-beta-D-GlcNAc)-L-asparaginyl-[protein] (N-glucan mannose isomer 5A1,2) + UDP-N-acetyl-alpha-D-glucosamine = N(4)-{beta-D-GlcNAc-(1->2)-alpha-D-Man-(1->3)-[alpha-D-Man-(1->3)-[alpha-D-Man-(1->6)]-alpha-D-Man-(1->6)]-beta-D-Man-(1->4)-beta-D-GlcNAc-(1->4)-beta-D-GlcNAc}-L-asparaginyl-[protein] + UDP + H(+) [RHEA:11456]
Member: alpha-1,6-mannosyl-glycoprotein 2-beta-N-acetylglucosaminyltransferase (EC 2.4.1.143). Genes: Mgat2 (DROARD_R14567, A0A7K5XYX1)
  an N(4)-{beta-D-GlcNAc-(1->2)-alpha-D-Man-(1->3)-[alpha-D-Man-(1->6)]-beta-D-Man-(1->4)-beta-D-GlcNAc-(1->4)-beta-D-GlcNAc}-L-asparaginyl-[protein] + UDP-N-acetyl-alpha-D-glucosamine = N(4)-{beta-D-GlcNAc-(1->2)-alpha-D-Man-(1->3)-[beta-D-GlcNAc-(1->2)-alpha-D-Man-(1->6)]-beta-D-Man-(1->4)-beta-D-GlcNAc-(1->4)-beta-D-GlcNAc}-L-asparaginyl-[protein] + UDP + H(+) [RHEA:12941]
Member: UDP-N-acetylglucosamine--dolichyl-phosphate N-acetylglucosaminephosphotransferase (EC 2.7.8.15). Genes: Dpagt1 (DROARD_R11848, A0A7K5Y1G6)
  a di-trans,poly-cis-dolichyl phosphate + UDP-N-acetyl-alpha-D-glucosamine = an N-acetyl-alpha-D-glucosaminyl-diphospho-di-trans,poly-cis-dolichol + UMP [RHEA:13289]
Member: dolichyldiphosphatase (EC 3.6.1.43). Genes: Dolpp1 (DROARD_R11361, A0A7K5XCV1)
  a di-trans,poly-cis-dolichyl diphosphate + H2O = a di-trans,poly-cis-dolichyl phosphate + phosphate + H(+) [RHEA:14385]
Member: N-acetylgalactosaminide beta-1,3-galactosyltransferase (EC 2.4.1.122). Genes: C1galt1 (DROARD_R01216, A0A7K5XSS3)
  an N-acetyl-alpha-D-galactosaminyl derivative + UDP-alpha-D-galactose = a beta-D-galactosyl-(1->3)-N-acetyl-alpha-D-galactosaminyl derivative + UDP + H(+) [RHEA:15621]
Member: alpha-1,6-mannosyl-glycoprotein 6-beta-N-acetylglucosaminyltransferase (EC 2.4.1.155). Genes: Mgat5_0 (DROARD_R12937, A0A7K5X3V2), Mgat5b (DROARD_R12466, A0A7K5Y0R6)
  N(4)-{beta-D-GlcNAc-(1->2)-[beta-D-GlcNAc-(1->4)]-alpha-D-Man-(1->3)-[beta-D-GlcNAc-(1->2)-alpha-D-Man-(1->6)]-beta-D-Man-(1->4)-beta-D-GlcNAc-(1->4)-beta-D-GlcNAc}-L-asparaginyl-[protein] + UDP-N-acetyl-alpha-D-glucosamine = N(4)-{beta-D-GlcNAc-(1->2)-[beta-D-GlcNAc-(1->4)]-alpha-D-Man-(1->3)-[beta-D-GlcNAc-(1->2)-[beta-D-GlcNAc-(1->6)]-alpha-D-Man-(1->6)]-beta-D-Man-(1->4)-beta-D-GlcNAc-(1->4)-beta-D-GlcNAc}-L-asparaginyl-[protein] + UDP + H(+) [RHEA:16921]
Member: dolichyl-phosphate-mannose--protein mannosyltransferase (EC 2.4.1.109). Genes: Pomt1 (DROARD_R04667, A0A7K5XXF5)
  a di-trans,poly-cis-dolichyl beta-D-mannosyl phosphate + L-seryl-[protein] = 3-O-(alpha-D-mannosyl)-L-seryl-[protein] + a di-trans,poly-cis-dolichyl phosphate + H(+) [RHEA:17377]
  a di-trans,poly-cis-dolichyl beta-D-mannosyl phosphate + L-threonyl-[protein] = 3-O-(alpha-D-mannosyl)-L-threonyl-[protein] + a di-trans,poly-cis-dolichyl phosphate + H(+) [RHEA:53396]
Member: N-acetyllactosamine synthase (EC 2.4.1.90). Genes: B4galt1 (DROARD_R03637, A0A7K5X469), B4galt4 (DROARD_R06586, A0A7K5X520), B4galt2 (DROARD_R03048, A0A7K5XNP5)
  N-acetyl-D-glucosamine + UDP-alpha-D-galactose = beta-D-galactosyl-(1->4)-N-acetyl-D-glucosamine + UDP + H(+) [RHEA:17745]
Member: dolichyl-phosphate beta-D-mannosyltransferase (EC 2.4.1.83). Genes: Dpm1 (DROARD_R05215, A0A7K5X0M8)
  a di-trans,poly-cis-dolichyl phosphate + GDP-alpha-D-mannose = a di-trans,poly-cis-dolichyl beta-D-mannosyl phosphate + GDP [RHEA:21184]
Member: dolichyl-diphosphooligosaccharide--protein glycotransferase (EC 2.4.99.18). Genes: Stt3b_0 (DROARD_R07192, A0A7K5X130), Stt3a (DROARD_R02443, A0A7K5XGK8), Stt3b_1 (DROARD_R04416, A0A7K5XLV1)
  a di-trans,poly-cis-dolichyl diphosphooligosaccharide + L-asparaginyl-[protein] = N(4)-(oligosaccharide-(1->4)-N-acetyl-beta-D-glucosaminyl-(1->4)-N-acetyl-beta-D-glucosaminyl)-L-asparaginyl-[protein] + a di-trans,poly-cis-dolichyl diphosphate + H(+) [RHEA:22980]
Member: galactosylgalactosylxylosylprotein 3-beta-glucuronosyltransferase (EC 2.4.1.135). Genes: B3gat1_0 (DROARD_R09246, A0A7K5X6G2), B3gat1_1 (DROARD_R05037, A0A7K5XA21), B3gat2 (DROARD_R01359, A0A7K5XVB3)
  3-O-(beta-D-galactosyl-(1->3)-beta-D-galactosyl-(1->4)-beta-D-xylosyl)-L-seryl-[protein] + UDP-alpha-D-glucuronate = 3-O-(beta-D-GlcA-(1->3)-beta-D-Gal-(1->3)-beta-D-Gal-(1->4)-beta-D-Xyl)-L-seryl-[protein] + UDP + H(+) [RHEA:24168]
Member: GDP-Man:Man2GlcNAc2-PP-dolichol alpha-1,6-mannosyltransferase (EC 2.4.1.257); GDP-Man:Man1GlcNAc2-PP-dolichol alpha-1,3-mannosyltransferase (EC 2.4.1.132). Genes: Alg2 (DROARD_R12348, A0A7K5X6M6)
  an alpha-D-Man-(1->3)-beta-D-Man-(1->4)-beta-D-GlcNAc-(1->4)-alpha-D-GlcNAc-diphospho-di-trans,poly-cis-dolichol + GDP-alpha-D-mannose = an alpha-D-Man-(1->3)-[alpha-D-Man-(1->6)]-beta-D-Man-(1->4)-beta-D-GlcNAc-(1->4)-alpha-D-GlcNAc-diphospho-di-trans,poly-cis-dolichol + GDP + H(+) [RHEA:29519]
  a beta-D-Man-(1->4)-beta-D-GlcNAc-(1->4)-alpha-D-GlcNAc-diphospho-di-trans,poly-cis-dolichol + GDP-alpha-D-mannose = an alpha-D-Man-(1->3)-beta-D-Man-(1->4)-beta-D-GlcNAc-(1->4)-alpha-D-GlcNAc-diphospho-di-trans,poly-cis-dolichol + GDP + H(+) [RHEA:29515]
Member: GDP-Man:Man3GlcNAc2-PP-dolichol alpha-1,2-mannosyltransferase (EC 2.4.1.131). Genes: Alg11 (DROARD_R13929, A0A7K5X3C2)
  an alpha-D-Man-(1->3)-[alpha-D-Man-(1->6)]-beta-D-Man-(1->4)-beta-D-GlcNAc-(1->4)-alpha-D-GlcNAc-diphospho-di-trans,poly-cis-dolichol + 2 GDP-alpha-D-mannose = an alpha-D-Man-(1->2)-alpha-D-Man-(1->2)-alpha-D-Man-(1->3)-[alpha-D-Man-(1->6)]-beta-D-Man-(1->4)-beta-D-GlcNAc-(1->4)-alpha-D-GlcNAc-diphospho-di-trans,poly-cis-dolichol + 2 GDP + 2 H(+) [RHEA:29523]
Member: dolichyl-P-Man:Man5GlcNAc2-PP-dolichol alpha-1,3-mannosyltransferase (EC 2.4.1.258). Genes: Alg3 (DROARD_R08659, A0A7K5X6A3)
  an alpha-D-Man-(1->2)-alpha-D-Man-(1->2)-alpha-D-Man-(1->3)-[alpha-D-Man-(1->6)]-beta-D-Man-(1->4)-beta-D-GlcNAc-(1->4)-alpha-D-GlcNAc-diphospho-di-trans,poly-cis-dolichol + a di-trans,poly-cis-dolichyl beta-D-mannosyl phosphate = an alpha-D-Man-(1->2)-alpha-D-Man-(1->2)-alpha-D-Man-(1->3)-[alpha-D-Man-(1->3)-alpha-D-Man-(1->6)]-beta-D-Man-(1->4)-beta-D-GlcNAc-(1->4)-alpha-D-GlcNAc-diphospho-di-trans,poly-cis-dolichol + a di-trans,poly-cis-dolichyl phosphate + H(+) [RHEA:29527]
Member: dolichyl-P-Man:Man7GlcNAc2-PP-dolichol alpha-1,6-mannosyltransferase (EC 2.4.1.260). Genes: Alg12 (DROARD_R08813, A0A7K5X654)
  an alpha-D-Man-(1->2)-alpha-D-Man-(1->2)-alpha-D-Man-(1->3)-[alpha-D-Man-(1->2)-alpha-D-Man-(1->3)-alpha-D-Man-(1->6)]-beta-D-Man-(1->4)-beta-D-GlcNAc-(1->4)-alpha-D-GlcNAc-diphospho-di-trans,poly-cis-dolichol + a di-trans,poly-cis-dolichyl beta-D-mannosyl phosphate = an alpha-D-Man-(1->2)-alpha-D-Man-(1->2)-alpha-D-Man-(1->3)-[alpha-D-Man-(1->2)-alpha-D-Man-(1->3)-[alpha-D-Man-(1->6)]-alpha-D-Man-(1->6)]-beta-D-Man-(1->4)-beta-D-GlcNAc-(1->4)-alpha-D-GlcNAc-diphospho-di-trans,poly-cis-dolichol + a di-trans,poly-cis-dolichyl phosphate + H(+) [RHEA:29535]
Member: dolichyl-P-Glc:Man9GlcNAc2-PP-dolichol alpha-1,3-glucosyltransferase (EC 2.4.1.267). Genes: Alg6 (DROARD_R12144, A0A7K5XR86)
  an alpha-D-Man-(1->2)-alpha-D-Man-(1->2)-alpha-D-Man-(1->3)-[alpha-D-Man-(1->2)-alpha-D-Man-(1->3)-[alpha-D-Man-(1->2)-alpha-D-Man-(1->6)]-alpha-D-Man-(1->6)]-beta-D-Man-(1->4)-beta-D-GlcNAc-(1->4)-alpha-D-GlcNAc-diphospho-di-trans,poly-cis-dolichol + a di-trans,poly-cis-dolichyl beta-D-glucosyl phosphate = an alpha-D-Glc-(1->3)-alpha-D-Man-(1->2)-alpha-D-Man-(1->2)-alpha-D-Man-(1->3)-[alpha-D-Man-(1->2)-alpha-D-Man-(1->3)-[alpha-D-Man-(1->2)-alpha-D-Man-(1->6)]-alpha-D-Man-(1->6)]-beta-D-Man-(1->4)-beta-D-GlcNAc-(1->4)-alpha-D-GlcNAc-diphospho-di-trans,poly-cis-dolichol + a di-trans,poly-cis-dolichyl phosphate + H(+) [RHEA:30635]
Member: glucosylceramide beta-1,4-galactosyltransferase (EC 2.4.1.274). Genes: B4galt6 (DROARD_R01175, A0A7K5X690), B4galt5 (DROARD_R00964, A0A7K5XX41)
  a beta-D-glucosyl-(1<->1')-N-acylsphing-4-enine + UDP-alpha-D-galactose = a beta-D-Gal-(1->4)-beta-D-Glc-(1<->1)-Cer(d18:1(4E)) + UDP + H(+) [RHEA:31495]
Member: protein O-mannose beta-1,4-N-acetylglucosaminyltransferase (EC 2.4.1.312). Genes: Pomgnt2 (DROARD_R09630, A0A7K5XSM4)
  3-O-(alpha-D-mannosyl)-L-threonyl-[protein] + UDP-N-acetyl-alpha-D-glucosamine = 3-O-(N-acetyl-beta-D-glucosaminyl-(1->4)-alpha-D-mannosyl)-L-threonyl-[protein] + UDP + H(+) [RHEA:37663]
Member. Genes: B4gat1 (DROARD_R04380, A0A7K5XU63)
  3-O-[beta-D-Xyl-(1->4)-Rib-ol-P-Rib-ol-P-3-beta-D-GalNAc-(1->3)-beta-D-GlcNAc-(1->4)-(O-6-P-alpha-D-Man)]-Thr-[protein] + UDP-alpha-D-glucuronate = 3-O-[beta-D-GlcA-(1->3)-beta-D-Xyl-(1->4)-Rib-ol-P-Rib-ol-P-3-beta-D-GalNAc-(1->3)-beta-D-GlcNAc-(1->4)-(O-6-P-alpha-D-Man)]-Thr-[protein] + UDP + H(+) [RHEA:46860]
Member: polypeptide N-acetylgalactosaminyltransferase (EC 2.4.1.41). Genes: Galntl6 (DROARD_R02667, A0A7K5WZJ1), Galnt6 (DROARD_R07313, A0A7K5X961), Galnt3 (DROARD_R05413, A0A7K5XME0), Galnt2 (DROARD_R12471, A0A7K5XPD0), Galnt14 (DROARD_R12172, A0A7K5XR70), Galnt16 (DROARD_R06554, A0A7K5XRK2), Galnt10 (DROARD_R01505, A0A7K5XTN2), Galnt7 (DROARD_R05415, A0A7K5XVE2), Galnt11 (DROARD_R10550, A0A7K5Y3R4)
  L-threonyl-[protein] + UDP-N-acetyl-alpha-D-galactosamine = a 3-O-[N-acetyl-alpha-D-galactosaminyl]-L-threonyl-[protein] + UDP + H(+) [RHEA:52424]
  L-seryl-[protein] + UDP-N-acetyl-alpha-D-galactosamine = a 3-O-[N-acetyl-alpha-D-galactosaminyl]-L-seryl-[protein] + UDP + H(+) [RHEA:23956]
Member: D-ribitol-5-phosphate cytidylyltransferase (EC 2.7.7.40). Genes: Ispd (DROARD_R08273, A0A7K5X065)
  D-ribose 5-phosphate + CTP + H(+) = CDP-D-ribose + diphosphate [RHEA:53872]
  D-ribulose 5-phosphate + CTP + H(+) = CDP-D-ribulose + diphosphate [RHEA:53612]
  D-ribitol 5-phosphate + CTP + H(+) = CDP-L-ribitol + diphosphate [RHEA:12456]
Member. Genes: Pomgnt1 (DROARD_R13232, A0A7K5X309)
  3-O-(alpha-D-mannosyl)-L-threonyl-[protein] + UDP-N-acetyl-alpha-D-glucosamine = 3-O-(N-acetyl-beta-D-glucosaminyl-(1->2)-alpha-D-mannosyl)-L-threonyl-[protein] + UDP + H(+) [RHEA:54128]
Member. Genes: Fut7 (DROARD_R01134, A0A7K5XBY8)
  an N-acetyl-alpha-neuraminyl-(2->3)-beta-D-galactosyl-(1->4)-N-acetyl-beta-D-glucosaminyl derivative + GDP-beta-L-fucose = an alpha-Neu5Ac-(2->3)-beta-D-Gal-(1->4)-[alpha-L-Fuc-(1->3)]-beta-D-GlcNAc derivative + GDP + H(+) [RHEA:56076]
Member: 4-galactosyl-N-acetylglucosaminide 3-alpha-L-fucosyltransferase (EC 2.4.1.152); 3-galactosyl-N-acetylglucosaminide 4-alpha-L-fucosyltransferase (EC 2.4.1.65). Genes: Fut6 (DROARD_R13013, A0A7K5XQC9)
  an N-acetyl-alpha-neuraminyl-(2->3)-beta-D-galactosyl-(1->4)-N-acetyl-beta-D-glucosaminyl derivative + GDP-beta-L-fucose = an alpha-Neu5Ac-(2->3)-beta-D-Gal-(1->4)-[alpha-L-Fuc-(1->3)]-beta-D-GlcNAc derivative + GDP + H(+) [RHEA:56076]
  a beta-D-galactosyl-(1->4)-N-acetyl-beta-D-glucosaminyl derivative + GDP-beta-L-fucose = a beta-D-galactosyl-(1->4)-[alpha-L-fucosyl-(1->3)]-N-acetyl-beta-D-glucosaminyl derivative + GDP + H(+) [RHEA:14257]
  an alpha-Neu5Ac-(2->3)-beta-D-Gal-(1->4)-beta-D-GlcNAc-(1->3)-beta-D-Gal-(1->4)-[alpha-L-Fuc-(1->3)]-beta-D-GlcNAc derivative + GDP-beta-L-fucose = an alpha-Neu5Ac-(2->3)-beta-D-Gal-(1->4)-[alpha-L-Fuc-(1->3)]-beta-D-GlcNAc-(1->3)-beta-D-Gal-(1->4)-[alpha-L-Fuc-(1->3)]-beta-D-GlcNAc derivative + GDP + H(+) [RHEA:52864]
  beta-D-galactosyl-(1->4)-N-acetyl-D-glucosamine + GDP-beta-L-fucose = beta-D-galactosyl-(1->4)-[alpha-L-fucosyl-(1->3)]-N-acetyl-D-glucosamine + GDP + H(+) [RHEA:62824]
  a beta-D-galactosyl-(1->3)-N-acetyl-beta-D-glucosaminyl derivative + GDP-beta-L-fucose = a beta-D-galactosyl-(1->3)-[alpha-L-fucosyl-(1->4)]-N-acetyl-beta-D-glucosaminyl derivative + GDP + H(+) [RHEA:23628]
  an alpha-Neu5Ac-(2->3)-beta-D-Gal-(1->3)-D-GlcNAc derivative + GDP-beta-L-fucose = an alpha-Neu5Ac-(2->3)-beta-D-Gal-(1->3)-[alpha-L-Fuc-(1->4)]-beta-D-GlcNAc derivative + GDP + H(+) [RHEA:62904]
Member: 4-galactosyl-N-acetylglucosaminide 3-alpha-L-fucosyltransferase (EC 2.4.1.152). Genes: Fut9 (DROARD_R14708, A0A7K5Y0L9)
  an N-acetyl-alpha-neuraminyl-(2->3)-beta-D-galactosyl-(1->4)-N-acetyl-beta-D-glucosaminyl derivative + GDP-beta-L-fucose = an alpha-Neu5Ac-(2->3)-beta-D-Gal-(1->4)-[alpha-L-Fuc-(1->3)]-beta-D-GlcNAc derivative + GDP + H(+) [RHEA:56076]
  a beta-D-galactosyl-(1->4)-N-acetyl-beta-D-glucosaminyl derivative + GDP-beta-L-fucose = a beta-D-galactosyl-(1->4)-[alpha-L-fucosyl-(1->3)]-N-acetyl-beta-D-glucosaminyl derivative + GDP + H(+) [RHEA:14257]
  an alpha-Neu5Ac-(2->3)-beta-D-Gal-(1->4)-beta-D-GlcNAc-(1->3)-beta-D-Gal-(1->4)-beta-D-GlcNAc derivative + GDP-beta-L-fucose = an alpha-Neu5Ac-(2->3)-beta-D-Gal-(1->4)-beta-D-GlcNAc-(1->3)-beta-D-Gal-(1->4)-[alpha-L-Fuc-(1->3)]-beta-D-GlcNAc derivative + GDP + H(+) [RHEA:68044]
  a neolactoside nLc4Cer + GDP-beta-L-fucose = a neolactoside III(3)-alpha-Fuc-nLc4Cer + GDP + H(+) [RHEA:48376]
  alpha-N-glycoloylneuraminosyl-(2->3)-beta-D-galactosyl-(1->4)-N-acetyl-beta-D-glucosaminyl-(1->3)-beta-D-galactosyl-(1->4)-N-acetyl-beta-D-glucosaminyl-(1->3)-beta-D-galactosyl-(1->4)-beta-D-glucosyl-(1<->1')-ceramide + GDP-beta-L-fucose = alpha-N-glycoloylneuraminosyl-(2->3)-beta-D-galactosyl-(1->4)-N-acetyl-beta-D-glucosaminyl-(1->3)-beta-D-galactosyl-(1->4)-[alpha-L-fucosyl-(1->3)]-N-acetyl-beta-D-glucosaminyl-(1->3)-beta-D-galactosyl-(1->4)-beta-D-glucosyl-(1<->1')-ceramide + GDP + H(+) [RHEA:48388]
  an alpha-L-Fuc-(1->2)-beta-D-Gal-(1->4)-beta-D-GlcNAc derivative + GDP-beta-L-fucose = an alpha-L-Fuc-(1->2)-beta-D-Gal-(1->4)-[alpha-L-Fuc-(1->3)]-beta-D-GlcNAc derivative + GDP + H(+) [RHEA:77191]
  beta-D-Gal-(1->4)-beta-D-GlcNAc-(1->3)-beta-D-Gal-(1->4)-D-Glc + GDP-beta-L-fucose = beta-D-Gal-(1->4)-[alpha-L-Fuc-(1->3)]-beta-D-GlcNAc-(1->3)-beta-D-Gal-(1->4)-D-Glc + GDP + H(+) [RHEA:77187]
  alpha-D-galactosyl-(1->3)-beta-D-galactosyl-(1->4)-N-acetyl-beta-D-glucosaminyl-(1->3)-beta-D-galactosyl-(1->4)-beta-D-glucosyl-(1<->1')-ceramide + GDP-beta-L-fucose = a neolactoside IV(3)-alpha-Gal,III(3)-alpha-Fuc-nLc4Cer + GDP + H(+) [RHEA:48380]
Member: peptide-O-fucosyltransferase (EC 2.4.1.221). Genes: Fut10 (DROARD_R02799, A0A7K5XF69)
  L-seryl-[protein] + GDP-beta-L-fucose = 3-O-(alpha-L-fucosyl)-L-seryl-[protein] + GDP + H(+) [RHEA:63644]
  L-threonyl-[protein] + GDP-beta-L-fucose = 3-O-(alpha-L-fucosyl)-L-threonyl-[protein] + GDP + H(+) [RHEA:70491]
Member: peptide-O-fucosyltransferase (EC 2.4.1.221). Genes: Fut11 (DROARD_R13444, A0A7K5X9G2), Pofut1 (DROARD_R03030, A0A7K5XZK5)
  L-threonyl-[protein] + GDP-beta-L-fucose = 3-O-(alpha-L-fucosyl)-L-threonyl-[protein] + GDP + H(+) [RHEA:70491]
  L-seryl-[protein] + GDP-beta-L-fucose = 3-O-(alpha-L-fucosyl)-L-seryl-[protein] + GDP + H(+) [RHEA:63644]
Member: polyprenal reductase (EC 1.3.1.94); 3-oxo-5alpha-steroid 4-dehydrogenase (NADP(+)) (EC 1.3.1.22). Genes: Srd5a3 (DROARD_R14312, A0A7K5X905)
  a di-trans,poly-cis-dolichal + NADP(+) = a di-trans,poly-cis-polyprenal + NADPH + H(+) [RHEA:80727]
  a 3-oxo-5alpha-steroid + NADP(+) = a 3-oxo-Delta(4)-steroid + NADPH + H(+) [RHEA:54384]
  17beta-hydroxy-5alpha-androstan-3-one + NADP(+) = testosterone + NADPH + H(+) [RHEA:50820]
  androst-4-ene-3,17-dione + NADPH + H(+) = 5alpha-androstan-3,17-dione + NADP(+) [RHEA:50816]
Other members. Genes: Tmtc4 (DROARD_R02441, A0A7K5X1D6), Galnt9 (DROARD_R09911, A0A7K5X1Y3), Tmtc2 (DROARD_R10113, A0A7K5X2G2), Alg9 (DROARD_R14371, A0A7K5X2T7), Rpn1 (DROARD_R01725, A0A7K5X3B6), B4galt3_1 (DROARD_R09245, A0A7K5X4R0), Pomt2 (DROARD_R13486, A0A7K5X609), Magt1 (DROARD_R00900, A0A7K5XAM1), Ostc (DROARD_R03509, A0A7K5XBD4), Rpn2 (DROARD_R01836, A0A7K5XFB9), Ogt (DROARD_R12874, A0A7K5XFM2), Tusc3 (DROARD_R01274, A0A7K5XLS5), Dad1 (DROARD_R14467, A0A7K5XM27), Alg8 (DROARD_R07142, A0A7K5XNM7), Ddost (DROARD_R11967, A0A7K5XQF1), Dpm3 (DROARD_R14604, A0A7K5XSM7), Galnt4 (DROARD_R14745, A0A7K5XTU2), Galnt1 (DROARD_R02487, A0A7K5XUS4), Ext1 (DROARD_R07191, A0A7K5XXQ5), Dpm2 (DROARD_R07928, A0A7K5Y0B0)
